A KEGG organism pathway
Organism: Sphingomonas morindae (Prokaryotes > Bacteria > Alphaproteobacteria > Sphingomonas)
Projected from a reference pathway through KEGG orthologs, so not all of it need apply to this organism.
Only part of this genome's gene assignments is listed here.

Reaction sequence 1 (genes listed for only part of it):
1) Geranylgeranyl diphosphate => Prephytoene diphosphate. 2 Geranylgeranyl diphosphate <=> Diphosphate + Prephytoene diphosphate (R02065, EC 2.5.1.32). Catalysed by 15-cis-phytoene synthase: LHA26_07905.
2) Prephytoene diphosphate => 15-cis-Phytoene. Prephytoene diphosphate <=> Diphosphate + 15-cis-Phytoene (R04218, EC 2.5.1.32). Catalysed by 15-cis-phytoene synthase: LHA26_07905.
3) 15-cis-Phytoene => 15,9'-dicis-Phytofluene. Reaction R09653.
4) 15,9'-dicis-Phytofluene => 9,15,9'-tricis-zeta-Carotene. Reaction R09654.
5) 9,15,9'-tricis-zeta-Carotene => 9,9'-dicis-zeta-Carotene. Reaction R09655.
6) 9,9'-dicis-zeta-Carotene => 7,9,9'-tricis-Neurosporene. Reaction R09656.
7) 7,9,9'-tricis-Neurosporene => 7,9,7',9'-tetracis-Lycopene. Reaction R09658.
8) 7,9,7',9'-tetracis-Lycopene => Lycopene. Reaction R07512.
9) From the product of step 2: 15-cis-Phytoene => all-trans-Phytofluene. 15-cis-Phytoene + Acceptor <=> all-trans-Phytofluene + Reduced acceptor (R09692, EC 1.3.99.28, 1.3.99.29, 1.3.99.31). Catalysed by phytoene desaturase: LHA26_07915.
10) all-trans-Phytofluene => all-trans-zeta-Carotene. all-trans-Phytofluene + Acceptor <=> all-trans-zeta-Carotene + Reduced acceptor (R04787, EC 1.3.99.28, 1.3.99.29, 1.3.99.31). Catalysed by phytoene desaturase: LHA26_07915.
11) all-trans-zeta-Carotene => all-trans-Neurosporene. all-trans-zeta-Carotene + Reduced acceptor + Oxygen <=> all-trans-Neurosporene + 2 H2O + Acceptor (R04798, EC 1.3.99.26, 1.3.99.28, 1.3.99.31). Catalysed by phytoene desaturase: LHA26_07915.
12) all-trans-Neurosporene => Lycopene. all-trans-Neurosporene + Reduced acceptor + Oxygen <=> Lycopene + Acceptor + 2 H2O (R04800, EC 1.3.99.26, 1.3.99.31). Catalysed by phytoene desaturase: LHA26_07915.

Reaction sequence 2 (genes listed for only part of it):
1) Lycopene => gamma-Carotene. Reaction R05341.
2) gamma-Carotene => beta-Carotene. Reaction R03824.
3) beta-Carotene => beta-Cryptoxanthin. beta-Carotene + 2 Reduced ferredoxin + H+ + Oxygen <=> beta-Cryptoxanthin + 2 Oxidized ferredoxin + H2O (R07558, EC 1.14.15.24). Catalysed by beta-carotene 3-hydroxylase: LHA26_07890.
4) beta-Cryptoxanthin => Zeaxanthin. beta-Cryptoxanthin + 2 Reduced ferredoxin + H+ + Oxygen <=> Zeaxanthin + 2 Oxidized ferredoxin + H2O (R07559, EC 1.14.15.24). Catalysed by beta-carotene 3-hydroxylase: LHA26_07890.

Further reactions:
* alpha-Carotene => Zeinoxanthin. alpha-Carotene + 2 Reduced ferredoxin + H+ + Oxygen <=> Zeinoxanthin + 2 Oxidized ferredoxin + H2O (R07530, EC 1.14.15.24). Catalysed by beta-carotene 3-hydroxylase: LHA26_07890.
* Canthaxanthin => Phoenicoxanthin. Canthaxanthin + 2 Reduced ferredoxin + H+ + Oxygen <=> Phoenicoxanthin + 2 Oxidized ferredoxin + H2O (R07568, EC 1.14.15.24). Catalysed by beta-carotene 3-hydroxylase: LHA26_07890.
* Phoenicoxanthin => Astaxanthin. Phoenicoxanthin + 2 Reduced ferredoxin + H+ + Oxygen <=> Astaxanthin + 2 Oxidized ferredoxin + H2O (R07572, EC 1.14.15.24). Catalysed by beta-carotene 3-hydroxylase: LHA26_07890.
* Prephytoene diphosphate => 15-cis-Phytoene. Prephytoene diphosphate <=> all-trans-Phytoene + Diphosphate (R07270, EC 2.5.1.32). Catalysed by 15-cis-phytoene synthase: LHA26_07905.
* alpha-Cryptoxanthin => Lutein. alpha-Cryptoxanthin + 2 Reduced ferredoxin + H+ + Oxygen <=> Lutein + 2 Oxidized ferredoxin + H2O (R07851, EC 1.14.15.24). Catalysed by beta-carotene 3-hydroxylase: LHA26_07890.
* Echinenone => 3'-Hydroxyechinenone. Echinenone + 2 Reduced ferredoxin + H+ + Oxygen <=> 3'-Hydroxyechinenone + 2 Oxidized ferredoxin + H2O (R07561, EC 1.14.15.24). Catalysed by beta-carotene 3-hydroxylase: LHA26_07890.
* 3'-Hydroxyechinenone => Adonixanthin. 3'-Hydroxyechinenone + 2 Reduced ferredoxin + H+ + Oxygen <=> Adonixanthin + 2 Oxidized ferredoxin + H2O (R07569, EC 1.14.15.24). Catalysed by beta-carotene 3-hydroxylase: LHA26_07890.
* Echinenone => 3-Hydroxyechinenone. Echinenone + 2 Reduced ferredoxin + H+ + Oxygen <=> 3-Hydroxyechinenone + 2 Oxidized ferredoxin + H2O (R07562, EC 1.14.15.24). Catalysed by beta-carotene 3-hydroxylase: LHA26_07890.
* 3-Hydroxyechinenone => Adonixanthin. 3-Hydroxyechinenone + 2 Reduced ferredoxin + H+ + Oxygen <=> Adonixanthin + 2 Oxidized ferredoxin + H2O (R07570, EC 1.14.15.24). Catalysed by beta-carotene 3-hydroxylase: LHA26_07890.

Name of this pathway: Carotenoid biosynthesis - Sphingomonas morindae
KEGG pathway smor00906
Class: Metabolism > Metabolism of terpenoids and polyketides

Modules complete in this genome:
* Lycopene biosynthesis, geranylgeranyl-PP => lycopene (M00097)
